1076744.3 (emmamglass/ProbioticsAndWomensHealth), a genome-scale metabolic model of Allofranklinella schreckenbergeri: subsystems with one or two reactions
The model file names no subsystems; reactions are grouped by the subsystem or pathway that their identifiers have in BiGG, VMH, KEGG or MetaCyc, so a group may be only a fragment of its pathway.
The model names genes by KEGG entries, such as hyb:Q5W_06045. These are probably homologs, not this organism's own genes.

1. rxn07573, EC 1.1.1.-
   3-Oxostearoyl-CoA + NADPH + H+ <=> 3-Hydroxystearoyl-CoA + NADP  (cytosol)
   Genes: hyb:Q5W_06045 or dwd:DSCW_59070 or afa:UZ73_16160 or nao:Y958_13640 or oto:ADJ79_05090 or simp:C6571_02145 or blag:BLTE_16450 or vpe:Varpa_1655
Subsystem: Biosynthesis of unsaturated fatty acids

1. Phosphoenolpyruvate:glycerone phosphotransferase, EC 2.7.1.121
   Phosphoenolpyruvate + Glycerone => Pyruvate + Glycerone-phosphate  (cytosol)
   Genes: mant:BHD05_11420
Subsystem: glycerol degradation V

1. ATP:molybdopterin adenylyltransferase, EC 2.7.7.75
   Molybdopterin + ATP <=> 5'-O-{[({[(5aR,8R,9aR)-2-amino-4-oxo-6-sulfanyl-7-sulfido-3,5,5a,8,9a,10-hexahydro-4H-pyrano[3,2-g]pteridin-8-yl]methoxy}phosphinato)oxy]phosphinato}adenosine + PPi  (cytosol)
   Genes: lhk:LHK_01450 or rpne:NCTC8284_03738
2. Adenylyl-Molybdopterin:Molybdate Molybdate Transferase (Amp-Forming), EC 2.10.1.1
   Molybdate + 5'-O-{[({[(5aR,8R,9aR)-2-amino-4-oxo-6-sulfanyl-7-sulfido-3,5,5a,8,9a,10-hexahydro-4H-pyrano[3,2-g]pteridin-8-yl]methoxy}phosphinato)oxy]phosphinato}adenosine + H+ <=> Mo-molybdopterin + H2O + AMP  (cytosol)
   Genes: aai:AARI_04680 or iva:Isova_2221 or emo:DM558_06610
Subsystem: molybdenum cofactor biosynthesis

1. Primary-Amine Oxidase, EC 1.4.3.21
   N-Methylputrescine + O2 => H2O2 + 1-Methylpyrrolinium + NH3  (cytosol)
   Genes: kgy:EHF36_00665
2. Primary-Amine Oxidase, EC 1.4.3.21
   Cadaverine + H2O + O2 => 5-Aminopentanal + NH3 + H2O2  (cytosol)
   Genes: kgy:EHF36_00665
Subsystem: Tropane, piperidine and pyridine alkaloid biosynthesis

1. trans-Aconitate delta2-delta3-isomerase, EC 5.3.3.7
   trans-Aconitate <=> cis-Aconitate  (cytosol)
   Genes: xal:XALC_0076
Subsystem: itaconate biosynthesis II

1. Acetate Kinase (Ec:2.7.2.1), EC 2.7.2.15
   ATP + Acetate <=> Acetylphosphate + ADP  (cytosol)
   Genes: rcp:RCAP_rcc03373 or achr:C2U31_11105
Subsystem: Taurine and hypotaurine metabolism

1. GDPmannose:dolichyl-phosphate O-beta-D-mannosyltransferase, EC 2.4.1.83
   Dolichyl phosphate + H+ + GDP-mannose <=> Dolichyl phosphate D-mannose + GDP  (cytosol)
   Genes: aaa:Acav_3981 or now:GBF35_17605 or fnu:FN1094
Subsystem: N-Glycan biosynthesis

1. Plasmanylcholine 2-acylhydrolase, EC 3.1.1.4
   1-Radyl-2-acyl-sn-glycero-3-phosphocholine + H2O <=> Carboxylic acid + 1-Alkyl-sn-glycero-3-phosphocholine + H+  (cytosol)
   Genes: adn:Alide_3926
2. Plasmenylethanolamine 2-acylhydrolase, EC 3.1.1.4
   Plasmenylethanolamine + H2O <=> 1-Alkenylglycerophosphoethanolamine + Carboxylic acid + H+  (cytosol)
   Genes: adn:Alide_3926
Subsystem: Ether lipid metabolism

1. Glu-Trna(Gln):L-Glutamine Amido-Ligase(Adp-Forming), EC 6.3.5.7
   Glu-tRNA(Gln) + H2O + ATP + L-Glutamine <=> Gln-tRNA(Gln) + ADP + Phosphate + L-Glutamate + H+  (cytosol)
   Genes: adn:Alide_0373 or acio:EAG14_20440 or dpy:BA022_07675 or ctes:O987_01420
2. Asp-tRNA(Asn):L-glutamine amido-ligase (ADP-forming), EC 6.3.5.6
   Asn-tRNA(Asn) + ADP + Phosphate + L-Glutamate + 2 H+ <=> Asp-tRNA(Asn) + H2O + ATP + L-Glutamine  (cytosol)
   Genes: adn:Alide_0373 or acio:EAG14_20440 or dpy:BA022_07675 or ctes:O987_01420
Subsystem: Aminoacyl-tRNA biosynthesis

1. O3-Acetyl-L-serine acetate-lyase (adding hydrogen sulfide), EC 2.5.1.47
   O-Acetyl-L-serine + Selenide <=> Selenocysteine + Acetate  (cytosol)
   Genes: acio:EAG14_18330 or pfla:Pflav_073950 or tsv:DSM104635_02756
Subsystem: superpathway of seleno-compound metabolism

1. 3-Hydroxy-9,10-Secoandrosta-1,3,5(10)-Triene-9,17-Dione,Fmnh2:Oxygen Oxidoreductase, EC 1.14.14.12
   3-HSA + FMNH2 + O2 => FMN + 3,4-Dihydroxy-9,10-secoandrosta-1,3,5(10)-triene-9,17-dione + H2O  (cytosol)
   Genes: sya:A6768_12630 or mex:Mext_4599
Subsystem: Steroid degradation

1. ALAR, EC 5.1.1.1
   L-Alanine <=> D-Alanine  (cytosol)
   Genes: acip:CBP36_01025
2. ALAALAr, EC 6.3.2.4
   ATP + 2 D-Alanine => ADP + Phosphate + H+ + Ala-Ala  (cytosol)
   Genes: acio:EAG14_18120
Subsystem: D-Alanine metabolism

1. Carbonic acid hydro-lyase, EC 4.2.1.1
   H+ + H2CO3 <=> H2O + CO2  (cytosol)
   Genes: alg:AQULUS_11450 or sur:STAUR_2177 or otk:C6570_04295 or dey:HYN24_00520 or axy:AXYL_02964 or mei:Msip34_0490
Subsystem: cyanate degradation

1. R09854
   Isobutyryl-CoA + N-desmethyl-4,5-desepoxy-maytansinol <=> N-demethyl--4,5-desepoxy-ansamitocin P-3 + CoA  (cytosol)
   Genes: apre:CNX65_16235
2. 1-deoxy-1-imino-D-erythrose 4-phosphate synthase, EC 2.2.1.1
   ribose-5-phosphate + Aminofructose 6-phosphate <=> Iminoerythrose 4-phosphate + Sedoheptulose7-phosphate  (cytosol)
   Genes: adn:Alide_4169 or apv:Apar_0129
Subsystem: Biosynthesis of ansamycins

1. S-sulfanylglutathione:oxygen oxidoreductase, EC 1.13.11.18
   S-Sulfanylglutathione + H2O + O2 => GSH + H+ + Sulfite  (cytosol)
   Genes: hyc:E5678_19905
Subsystem: sulfide oxidation III (persulfide dioxygenase)

1. Transketolase, Putative, EC 2.2.1.1
   D-fructose-6-phosphate + Glyceraldehyde3-phosphate <=> D-Xylulose5-phosphate + D-Erythrose4-phosphate  (cytosol)
   Genes: adn:Alide_4169 or apv:Apar_0129
2. Sedoheptulose 1,7-Bisphosphate D-Glyceraldehyde-3-Phosphate-Lyase, EC 4.1.2.-, 4.1.2.13
   Glycerone-phosphate + D-Erythrose4-phosphate <=> Sedoheptulose 1,7-bisphosphate  (cytosol)
   Genes: psu:Psesu_0062
Subsystem: Carbon fixation in photosynthetic organisms

1. Glutathione: 15-HPETE oxidoreductase, EC 1.11.1.9
   15(S)-HPETE + 2 GSH => Oxidized glutathione + 15(S)-HETE + H2O  (cytosol)
   Genes: rhp:LPB142_15450
2. Glutathione: 5-HPETE oxidoreductase, EC 1.11.1.9
   5(S)-HPETE + 2 GSH => 5-HETE + H2O + Oxidized glutathione  (cytosol)
   Genes: rhp:LPB142_15450
Subsystem: Arachidonic acid metabolism

1. Cmp-3-Deoxy-D-Manno-Oct-2-Ulosonate:(Kdo)2-Lipid Iva 3-Deoxy-D-Manno-Oct-2-Ulosonate Transferase [(2->8) Glycosidic Bond-Forming], EC 2.4.99.14
   CMP-KDO + kdo2-lipid iva <=> Kdo3-lipid IVA + CMP + H+  (cytosol)
   Genes: oto:ADJ79_10215
Subsystem: Kdo transfer to lipid IVA III (Chlamydia)

1. 4-epimerase, EC 5.1.3.2
   UDP-glucose <=> UDP-galactose  (cytosol)
   Genes: diz:CT688_13650 or bot:CIT37_24675
2. ATP:D-tagatose-6-phosphate 1-phosphotransferase, EC 2.7.1.11, 2.7.1.144, 2.7.1.56
   D-Tagatose 6-phosphate + ATP <=> D-Tagatose 1,6-biphosphate + ADP + H+  (cytosol)
   Genes: rbn:RBXJA2T_16767
Subsystem: Galactose metabolism

1. 3alpha,7alpha-dihydroxy-5beta-cholestanoyl-CoA 25-epimerase, EC 5.1.99.4
   (25R)-3alpha,7alpha-Dihydroxy-5beta-cholestanoyl-CoA <=> (25S)-3alpha,7alpha-Dihydroxy-5beta-cholestanoyl-CoA  (cytosol)
   Genes: cbab:SMCB_2348
2. 3alpha,7alpha,12alpha-trihydroxy-5beta-cholestan-26-oyl-CoA25-epimerase, EC 5.1.99.4
   (25R)-3alpha,7alpha,12alpha-Trihydroxy-5beta-cholestan-26-oyl-CoA <=> (25S)-3alpha,7alpha,12alpha-Trihydroxy-5beta-cholestan-26-oyl-CoA  (cytosol)
   Genes: cbab:SMCB_2348
Subsystem: Primary bile acid biosynthesis

1. Atech2, EC 4.2.1.119, 4.2.1.17, 4.2.1.55
   3-Hydroxybutanoyl-CoA <=> H2O + Crotonyl-CoA  (cytosol)
   Genes: dpy:BA022_17760 or dex:HWD60_13890 or mee:DA075_13660
Subsystem: unsaturated, even numbered fatty acid beta-oxidation

1. 2-Oxoglutarate dehydrogenase complex, EC 1.2.1.M9, 1.2.4.2, 1.8.1.4
   NAD + CoA + 2-Oxoglutarate <=> NADH + CO2 + Succinyl-CoA  (cytosol)
   Genes: mela:C6568_00195 or acra:BSY15_3324 or pcq:PcP3B5_36010 or otk:C6570_11205 or ack:C380_10915
Subsystem: superpathway of cytosolic glycolysis (plants), pyruvate dehydrogenase and TCA cycle

1. Retinol Dehydrogenase, EC 1.1.1.1, 1.1.1.105
   Retinol + NAD <=> Retinal + NADH + H+  (cytosol)
   Genes: pact:CA264_20025 or bmed:GYM46_01270 or dac:Daci_2414 or nwe:SAMEA3174300_1348
Subsystem: Retinol metabolism

1. glutarate-semialdehyde:NAD+ oxidoreductase, EC 1.2.1.20
   5-Oxopentanoate + H2O + NAD <=> Glutarate + NADH + 2 H+  (cytosol)
   Genes: otk:C6570_03955
Subsystem: Lysine degradation

1. R09354
   Plicamycin => 4'-keto-mithramycin + 2 H+  (cytosol)
   Genes: ag:CAK50787
Subsystem: Biosynthesis of type II polyketide products

1. 1D-myo-Inositol 1-phosphate phosphohydrolase, EC 3.1.3.25
   Inositol 1-phosphate + H2O => L-Inositol + Phosphate  (cytosol)
   Genes: melm:C7H73_11960
2. 1D-myo-Inositol 4-phosphate phosphohydrolase, EC 3.1.3.25
   Inositol 4-phosphate + H2O => Phosphate + L-Inositol  (cytosol)
   Genes: melm:C7H73_11960
Subsystem: Inositol phosphate metabolism

1. Propionate--Coa Ligase, EC 6.2.1.1, 6.2.1.17
   ATP + CoA + Propionate => PPi + AMP + H+ + Propionyl-CoA  (cytosol)
   Genes: psu:Psesu_0239 or ali:AZOLI_p10191
Subsystem: beta-alanine biosynthesis II

1. N-cyclohexylformamide hydro-lyase, EC 4.2.1.103
   N-Cyclohexylformamide + H+ <=> Cyclohexyl isocyanide + H2O  (cytosol)
   Genes: tgr:Tgr7_1680 or hda:BB347_13370
2. epsilon-Caprolactone lactonohydrolase, EC 3.1.1.-, 3.1.1.17
   2-Oxepanone + H2O => 6-Hydroxyhexanoate + H+  (cytosol)
   Genes: brc:BCCGELA001_11680 or lmoi:VV02_16325
Subsystem: Caprolactam degradation

1. Pyruvate Dehydrogenase, EC 1.2.1.-, 1.2.1.M10, 1.2.4.1
   NAD + CoA + Pyruvate <=> NADH + CO2 + Acetyl-CoA  (cytosol)
   Genes: otk:C6570_11195 or pcq:PcP3B5_36010 or oto:ADJ79_01685 or otk:C6570_11205 or ack:C380_10915 or dca:Desca_0775
Subsystem: pyruvate fermentation to acetate and lactate I

1. (R)-Prunasin beta-D-glucohydrolase, EC 3.2.1.118
   H2O + (R)-Prunasin <=> Mandelonitrile + ALPHA-D-GLUCOSE  (cytosol)
   Genes: lxy:O159_27230
2. amygdalin beta-glucosidase, EC 3.2.1.117
   (R)-Prunasin + ALPHA-D-GLUCOSE <=> (R)-Amygdalin + H2O  (cytosol)
   Genes: lxy:O159_27230
Subsystem: Cyanoamino acid metabolism

1. Beta-D-Glucosyl-2-Coumarinate Glucohydrolase, EC 3.2.1.21
   beta-D-Glucosyl-2-coumarinate + H2O <=> beta-D-Glucose + 2-Coumarinate  (cytosol)
   Genes: lxy:O159_27230
Subsystem: Phenylpropanoid biosynthesis

1. Isochorismate pyruvate-hydrolase, EC 3.3.2.1
   H2O + Isochorismate <=> 2,3-Dihydroxy-2,3-dihydrobenzoate + Pyruvate  (cytosol)
   Genes: boi:BLM15_10800 or hoh:Hoch_2020
2. (2S,3S)-2,3-dihydro-2,3-dihydroxybenzoate:NAD+ oxidoreductase, EC 1.3.1.28
   NAD + 2,3-Dihydroxy-2,3-dihydrobenzoate => 2,3-Dihydroxybenzoate + NADH + H+  (cytosol)
   Genes: agr:AGROH133_13521
Subsystem: Biosynthesis of siderophore group nonribosomal peptides

1. Udp-N-Acetyl-D-Glucosamine:Undecaprenyl-Phosphate N-Acetyl-D-Glucosamine Phosphotransferase, EC 2.7.8.33
   UDP-N-acetylglucosamine + Undecaprenylphosphate <=> Undecaprenyl diphospho N-acetyl-glucosamine + UMP  (cytosol)
   Genes: ack:C380_03235
Subsystem: enterobacterial common antigen biosynthesis

1. FMNH2:NAD+ oxidoreductase, EC 1.5.1.-, 1.5.1.29, 1.5.1.39
   NAD + FMNH2 <=> NADH + FMN + H+  (cytosol)
   Genes: rxy:Rxyl_1781 or ldb:Ldb2060
Subsystem: Butirosin and neomycin biosynthesis

1. Acylneuraminyl hydrolase, EC 3.2.1.18
   Cerebroside + 5-acetamido-3,5-dideoxy-D-glycero-beta-D-galacto-non-2-ulopyranosonate <=> GM4 + H2O  (cytosol)
   Genes: roo:G5S37_06950
Subsystem: Sphingolipid metabolism

1. D-Arabinose-5-Phosphate Aldose-Ketose-Isomerase, EC 5.3.1.13
   D-Ribulose5-phosphate <=> D-Arabinose5-phosphate  (cytosol)
   Genes: acra:BSY15_1331
Subsystem: superpathway of (Kdo)2-lipid A biosynthesis

1. Atp:3'-Dephospho-Coa 5-Triphosphoribosyltransferase, EC 2.4.2.52, 2.7.8.25
   ATP + Dephospho-CoA <=> 2'-(5''-triphosphoribosyl)-3'-dephospho-CoA + Adenine  (cytosol)
   Genes: auh:AWM75_07060
Subsystem: citrate lyase activation

1. (3S)-citramalyl-CoA hydro-lyase (mesaconyl-C4-CoA-forming), EC 4.2.1.153
   (E)-3-carboxybut-2-enoyl-CoA + H2O <=> L-Citramalyl-CoA  (cytosol)
   Genes: pol:Bpro_0584
Subsystem: Carbon fixation pathways in prokaryotes

1. (S)-3-Hydroxybutanoyl-CoA:NADP+ oxidoreductase, EC 1.1.1.157, 1.1.1.36
   3-Hydroxybutanoyl-CoA + NADP <=> NADPH + H+ + Acetoacetyl-CoA  (cytosol)
   Genes: lih:L63ED372_03224
Subsystem: acetyl-CoA fermentation to butanoate II

1. Salicylate Nadh Oxygen Oxidoreductase 1 Hydroxylating Decarboxylating, EC 1.14.13.1
   SALC + NADH + O2 + 2 H+ => H2O + NAD + CO2 + Catechol  (cytosol)
   Genes: rac:RA876_07435
Subsystem: Dioxin degradation

1. 1-Hydroxy-2-Naphthoate,Nadh:Oxygen Oxidoreductase (2-Hydroxylating, Decarboxylating), EC 1.14.13.1, 1.14.13.135
   1-Hydroxy-2-naphthoate + NADH + O2 + 2 H+ => 1,2-Naphthalenediol + H2O + NAD + CO2  (cytosol)
   Genes: rac:RA876_07435
Subsystem: Polycyclic aromatic hydrocarbon degradation

1. D-Glucuronolactone:NAD+ oxidoreductase, EC 1.2.1.3
   Glucurone + 2 H2O + NAD <=> D-Glucarate + NADH + 3 H+  (cytosol)
   Genes: aak:AA2016_2685
Subsystem: Ascorbate and aldarate metabolism

1. phosphomevalonate decarboxylase
   H+ + 5-phosphomevalonate => Isopentenyl phosphate + H2O + CO2  (cytosol)
Subsystem: mevalonate pathway II (archaea)

1. RXN-9458.ce
   2 Fe2+ [extracellular] <=> 2 Fe2+ [cytosol]
Subsystem: iron reduction and absorption

1. 4-Methyl-2-Oxopentanoate:Nad+ Oxidoreductase (Coa-Mehtylpropanoylating), EC 1.2.1.25
   NAD + CoA + 4MOP <=> Isovaleryl-CoA + NADH + CO2  (cytosol)
Subsystem: L-leucine degradation I

1. Farnesyl Diphosphate:Isopentenyl Diphosphate Farnesyl Cistransferase, EC 2.5.1.-
   Isopentenyldiphosphate + Farnesyldiphosphate => trans,trans,cis-Geranylgeranyl diphosphate + PPi + H+  (cytosol)
Subsystem: rubber biosynthesis

1. L-Aspartate-4-Semialdehyde Hydro-Lyase (Adding Pyruvate And Cyclizing), EC 4.2.1.52
   Pyruvate + L-Aspartate4-semialdehyde => Dihydrodipicolinate + 2 H2O + H+  (cytosol)
Subsystem: L-lysine biosynthesis I

1. Udp-N-Acetyl-D-Mannosamine:N-Acetyl-Beta-D-Glucosaminyldiphosphoundecaprenol Beta-1,4-N-Acetylmannosaminyltransferase, EC 2.4.1.187
   Undecaprenyl diphospho N-acetyl-glucosamine + UDP-N-acetyl-D-mannosamine <=> N-Acetyl-beta-D-mannosaminyl-1,4-N-acetyl-D- glucosaminyldiphosphoundecaprenol + UDP  (cytosol)
Subsystem: poly(ribitol phosphate) wall teichoic acid biosynthesis I (B. subtilis)

1. Trans-Rxn0-239.Cp
   Nitrite [extracellular] + Nitrate [extracellular] <=> Nitrite [cytosol] + Nitrate [cytosol]
Subsystem: nitrate reduction I (denitrification)

1. R09996
   2 NO <=> O2 + N2  (cytosol)
Subsystem: nitrite-dependent anaerobic methane oxidation

1. RXN-8926
   3 H2O + H+ + Isobutyryl-CoA + 2 Malonyl-acyl-carrierprotein- <=> (E)-8-methyl-6-nonenoate + 4 O2 + CoA + 2 ACP  (cytosol)
2. rxn41088_c
   9 NADPH + 8 H+ + Isobutyryl-CoA + 2 Malonyl-acyl-carrierprotein- <=> 5 H2O + 9 NADP + CoA + 2 ACP + (E)-8-methyl-6-nonenoate  (cytosol)
Subsystem: capsaicin biosynthesis

1. SULFITE-REDUCTASE-FERREDOXIN-RXN, EC 1.8.7.1
   3 H2O + H2S + 6 Oxidized-ferredoxins <=> 6 H+ + Sulfite + 6 Reduced-ferredoxins  (cytosol)
Subsystem: assimilatory sulfate reduction II